Fatty acid biosynthesis - Pseudonocardia broussonetiae
KEGG pathway pbro00061
Organism: Pseudonocardia broussonetiae (Prokaryotes > Bacteria > Actinomycetota > Pseudonocardia)
Projected from a reference pathway through KEGG orthologs, so not all of it need apply to this organism.
Class: Metabolism > Lipid metabolism

Fatty acid biosynthesis, initiation (module M00082, partly present):
(1) Acetyl-CoA <=> Malonyl-CoA. ATP + Acetyl-CoA + HCO3- <=> ADP + Orthophosphate + Malonyl-CoA (R00742, EC 6.4.1.2). Catalysed by acetyl-CoA carboxylase, biotin carboxylase subunit: HOP40_26850, HOP40_29360, HOP40_31535; acetyl-CoA carboxylase biotin carboxyl carrier protein: HOP40_26855, HOP40_29365, HOP40_31540; acetyl-CoA/propionyl-CoA/long-chain acyl-CoA carboxylase, biotin carboxylase, biotin carboxyl carrier protein: HOP40_05955, HOP40_12970.
(2) Malonyl-CoA => Malonyl-[acyl-carrier protein]. Malonyl-CoA + Acyl-carrier protein <=> CoA + Malonyl-[acyl-carrier protein] (R01626, EC 2.3.1.39). Catalysed by [acyl-carrier-protein] S-malonyltransferase: HOP40_17505.
(3) From the substrate of step 1: Acetyl-CoA => Acetyl-[acyl-carrier protein]. Reaction R01624. No gene is listed for this step.
(4) Acetyl-[acyl-carrier protein] + Malonyl-[acyl-carrier protein] => Acetoacetyl-[acp]. Acetyl-[acyl-carrier protein] + Malonyl-[acyl-carrier protein] <=> Acetoacetyl-[acp] + CO2 + Acyl-carrier protein (R04355, EC 2.3.1.179). Catalysed by 3-oxoacyl-[acyl-carrier-protein] synthase II: HOP40_17490.
  Alternative to steps 3-4: Acetyl-CoA + Malonyl-[acyl-carrier protein] => Acetoacetyl-[acp]. Acetyl-CoA + Malonyl-[acyl-carrier protein] <=> Acetoacetyl-[acp] + CoA + CO2 (R10707, EC 2.3.1.180). Catalysed by 3-oxoacyl-[acyl-carrier-protein] synthase III: HOP40_01480, HOP40_14305, HOP40_17500.

Further reactions:
  Acetoacetyl-[acp] <=> (3R)-3-Hydroxybutanoyl-[acyl-carrier protein]. (3R)-3-Hydroxybutanoyl-[acyl-carrier protein] + NADP+ <=> Acetoacetyl-[acp] + NADPH + H+ (R04533, EC 1.1.1.100). Catalysed by 3-oxoacyl-[acyl-carrier protein] reductase: HOP40_04600, HOP40_05280, HOP40_05970, HOP40_08375, HOP40_14230, HOP40_16290, HOP40_21940, HOP40_22620, fabG (HOP40_24555), HOP40_25670, fabG (HOP40_25755).
  Butyryl-[acp] + Malonyl-[acyl-carrier protein] => 3-Oxohexanoyl-[acp]. Butyryl-[acp] + Malonyl-[acyl-carrier protein] <=> 3-Oxohexanoyl-[acp] + CO2 + Acyl-carrier protein (R04952, EC 2.3.1.179). Catalysed by 3-oxoacyl-[acyl-carrier-protein] synthase II: HOP40_17490.
  3-Oxohexanoyl-[acp] <=> (3R)-3-Hydroxyhexanoyl-[acyl-carrier protein]. (3R)-3-Hydroxyhexanoyl-[acyl-carrier protein] + NADP+ <=> 3-Oxohexanoyl-[acp] + NADPH + H+ (R04953, EC 1.1.1.100). Catalysed by 3-oxoacyl-[acyl-carrier protein] reductase: HOP40_04600, HOP40_05280, HOP40_05970, HOP40_08375, HOP40_14230, HOP40_16290, HOP40_21940, HOP40_22620, fabG, HOP40_25670.
  Hexanoyl-[acp] + Malonyl-[acyl-carrier protein] => 3-Oxooctanoyl-[acp]. Hexanoyl-[acp] + Malonyl-[acyl-carrier protein] <=> 3-Oxooctanoyl-[acp] + CO2 + Acyl-carrier protein (R04957, EC 2.3.1.179). Catalysed by 3-oxoacyl-[acyl-carrier-protein] synthase II: HOP40_17490.
  3-Oxooctanoyl-[acp] <=> (3R)-3-Hydroxyoctanoyl-[acyl-carrier protein]. (3R)-3-Hydroxyoctanoyl-[acyl-carrier protein] + NADP+ <=> 3-Oxooctanoyl-[acp] + NADPH + H+ (R04536, EC 1.1.1.100). Catalysed by 3-oxoacyl-[acyl-carrier protein] reductase: HOP40_04600, HOP40_05280, HOP40_05970, HOP40_08375, HOP40_14230, HOP40_16290, HOP40_21940, HOP40_22620, fabG, HOP40_25670.
  Octanoyl-[acp] + Malonyl-[acyl-carrier protein] => 3-Oxodecanoyl-[acp]. Octanoyl-[acp] + Malonyl-[acyl-carrier protein] <=> 3-Oxodecanoyl-[acp] + CO2 + Acyl-carrier protein (R04960, EC 2.3.1.179). Catalysed by 3-oxoacyl-[acyl-carrier-protein] synthase II: HOP40_17490.
  3-Oxodecanoyl-[acp] <=> (3R)-3-Hydroxydecanoyl-[acyl-carrier protein]. (3R)-3-Hydroxydecanoyl-[acyl-carrier protein] + NADP+ <=> 3-Oxodecanoyl-[acp] + NADPH (R04534, EC 1.1.1.100). Catalysed by 3-oxoacyl-[acyl-carrier protein] reductase: HOP40_04600, HOP40_05280, HOP40_05970, HOP40_08375, HOP40_14230, HOP40_16290, HOP40_21940, HOP40_22620, fabG, HOP40_25670.
  Decanoyl-[acp] + Malonyl-[acyl-carrier protein] => 3-Oxododecanoyl-[acp]. Decanoyl-[acp] + Malonyl-[acyl-carrier protein] <=> 3-Oxododecanoyl-[acp] + CO2 + Acyl-carrier protein (R04963, EC 2.3.1.179). Catalysed by 3-oxoacyl-[acyl-carrier-protein] synthase II: HOP40_17490.
  3-Oxododecanoyl-[acp] <=> (3R)-3-Hydroxydodecanoyl-[acyl-carrier protein]. (3R)-3-Hydroxydodecanoyl-[acyl-carrier protein] + NADP+ <=> 3-Oxododecanoyl-[acp] + NADPH + H+ (R04964, EC 1.1.1.100). Catalysed by 3-oxoacyl-[acyl-carrier protein] reductase: HOP40_04600, HOP40_05280, HOP40_05970, HOP40_08375, HOP40_14230, HOP40_16290, HOP40_21940, HOP40_22620, fabG, HOP40_25670.
  Dodecanoyl-[acyl-carrier protein] + Malonyl-[acyl-carrier protein] => 3-Oxotetradecanoyl-[acp]. Dodecanoyl-[acyl-carrier protein] + Malonyl-[acyl-carrier protein] <=> 3-Oxotetradecanoyl-[acp] + CO2 + Acyl-carrier protein (R04726, EC 2.3.1.179). Catalysed by 3-oxoacyl-[acyl-carrier-protein] synthase II: HOP40_17490.
  3-Oxotetradecanoyl-[acp] <=> (3R)-3-Hydroxytetradecanoyl-[acyl-carrier protein]. (3R)-3-Hydroxytetradecanoyl-[acyl-carrier protein] + NADP+ <=> 3-Oxotetradecanoyl-[acp] + NADPH + H+ (R04566, EC 1.1.1.100). Catalysed by 3-oxoacyl-[acyl-carrier protein] reductase: HOP40_04600, HOP40_05280, HOP40_05970, HOP40_08375, HOP40_14230, HOP40_16290, HOP40_21940, HOP40_22620, fabG, HOP40_25670.
  Tetradecanoyl-[acp] + Malonyl-[acyl-carrier protein] => 3-Oxohexadecanoyl-[acp]. Tetradecanoyl-[acp] + Malonyl-[acyl-carrier protein] <=> 3-Oxohexadecanoyl-[acp] + CO2 + Acyl-carrier protein (R04968, EC 2.3.1.179). Catalysed by 3-oxoacyl-[acyl-carrier-protein] synthase II: HOP40_17490.
  3-Oxohexadecanoyl-[acp] <=> (3R)-3-Hydroxypalmitoyl-[acyl-carrier protein]. (3R)-3-Hydroxypalmitoyl-[acyl-carrier protein] + NADP+ <=> 3-Oxohexadecanoyl-[acp] + NADPH + H+ (R04543, EC 1.1.1.100). Catalysed by 3-oxoacyl-[acyl-carrier protein] reductase: HOP40_04600, HOP40_05280, HOP40_05970, HOP40_08375, HOP40_14230, HOP40_16290, HOP40_21940, HOP40_22620, fabG, HOP40_25670.
  Hexadecanoic acid => Palmitoyl-CoA. ATP + Hexadecanoic acid + CoA <=> AMP + Palmitoyl-CoA + Diphosphate (R01280, EC 6.2.1.3). Catalysed by long-chain-fatty-acid---CoA ligase: HOP40_01400, HOP40_05890, HOP40_11230, HOP40_11865, HOP40_12090, HOP40_30565, HOP40_32740.
  Acyl-[acyl-carrier protein] + Malonyl-[acyl-carrier protein] => 3-Oxoacyl-[acyl-carrier protein]. Acyl-[acyl-carrier protein] + Malonyl-[acyl-carrier protein] <=> 3-Oxoacyl-[acyl-carrier protein] + CO2 + Acyl-carrier protein (R02768, EC 2.3.1.179). Catalysed by 3-oxoacyl-[acyl-carrier-protein] synthase II: HOP40_17490.
  3-Oxoacyl-[acyl-carrier protein] <=> (3R)-3-Hydroxyacyl-[acyl-carrier protein]. (3R)-3-Hydroxyacyl-[acyl-carrier protein] + NADP+ <=> 3-Oxoacyl-[acyl-carrier protein] + NADPH + H+ (R02767, EC 1.1.1.100). Catalysed by 3-oxoacyl-[acyl-carrier protein] reductase: HOP40_04600, HOP40_05280, HOP40_05970, HOP40_08375, HOP40_14230, HOP40_16290, HOP40_21940, HOP40_22620, fabG, HOP40_25670.
  Hexadecanoyl-[acp] + Malonyl-[acyl-carrier protein] => 3-Oxostearoyl-[acp]. Hexadecanoyl-[acp] + Malonyl-[acyl-carrier protein] <=> 3-Oxostearoyl-[acp] + Acyl-carrier protein + CO2 (R07762, EC 2.3.1.179). Catalysed by 3-oxoacyl-[acyl-carrier-protein] synthase II: HOP40_17490.
  3-Oxostearoyl-[acp] <=> (3R)-3-Hydroxyoctadecanoyl-[acyl-carrier protein]. 3-Oxostearoyl-[acp] + NADPH + H+ <=> (3R)-3-Hydroxyoctadecanoyl-[acyl-carrier protein] + NADP+ (R07763, EC 1.1.1.100). Catalysed by 3-oxoacyl-[acyl-carrier protein] reductase: HOP40_04600, HOP40_05280, HOP40_05970, HOP40_08375, HOP40_14230, HOP40_16290, HOP40_21940, HOP40_22620, fabG, HOP40_25670.
  Long-chain fatty acid => Long-chain acyl-CoA. ATP + Long-chain fatty acid + CoA <=> AMP + Diphosphate + Long-chain acyl-CoA (R00390, EC 6.2.1.3). Catalysed by long-chain-fatty-acid---CoA ligase: HOP40_01400, HOP40_05890, HOP40_11230, HOP40_11865, HOP40_12090, HOP40_30565, HOP40_32740.

Other genes on the map:
  HOP40_17495: acyl carrier protein [K02078]

Modules complete in this genome:
  beta-Oxidation, acyl-CoA synthesis (M00086)
